Organism: Sinobacterium caligoides. Proteins placed by automatic annotation (unreviewed entries).

Sub-pathway: FMN from riboflavin (ATP route)
Step 1 of 1: riboflavin kinase (EC 2.7.1.26); FAD synthase (EC 2.7.7.2). Genes: EDC56_3895 (A0A3N2D500)
  riboflavin + ATP = FMN + ADP + H(+) [RHEA:14357]
  FMN + ATP + H(+) = FAD + diphosphate [RHEA:17237]

Pathway: FMN biosynthesis (cofactor biosynthesis) in Sinobacterium caligoides.
